Tetrahydrofolate interconversion in Novosphingobium barchaimii LL02

Class: One-carbon metabolism. Proteins placed by automatic annotation (unreviewed entries).

Member: glycine hydroxymethyltransferase (EC 2.1.2.1); D-alanine 2-hydroxymethyltransferase (EC 2.1.2.7). Genes: glyA (V474_09910, A0A0J7Y6H4)
  (6R)-5,10-methylene-5,6,7,8-tetrahydrofolate + glycine + H2O = (6S)-5,6,7,8-tetrahydrofolate + L-serine [RHEA:15481]
  (6R)-5,10-methylene-5,6,7,8-tetrahydrofolate + D-alanine + H2O = 2-methylserine + (6S)-5,6,7,8-tetrahydrofolate [RHEA:10064]
Member: methylenetetrahydrofolate reductase (NADH) (EC 1.5.1.54); methylenetetrahydrofolate reductase [NAD(P)H] (EC 1.5.1.20). Genes: metF (V474_19845, A0A0J7XTZ0)
  (6S)-5-methyl-5,6,7,8-tetrahydrofolate + NAD(+) = (6R)-5,10-methylene-5,6,7,8-tetrahydrofolate + NADH + H(+) [RHEA:19821]
Member: methenyltetrahydrofolate cyclohydrolase (EC 3.5.4.9); methylenetetrahydrofolate dehydrogenase (NADP(+)) (EC 1.5.1.5). Genes: folD (V474_22065, A0A0J7XRY2)
  (6R)-5,10-methenyltetrahydrofolate + H2O = (6R)-10-formyltetrahydrofolate + H(+) [RHEA:23700]
  (6R)-5,10-methylene-5,6,7,8-tetrahydrofolate + NADP(+) = (6R)-5,10-methenyltetrahydrofolate + NADPH [RHEA:22812]
